Tp7g27160 targets
Thellungiella parvula, PlantRegMap

Method: promoter motif matches that lie in conserved elements or pass the FunTFBS conservation filter

Targets with a functional binding site (FunTFBS) (15):
Tp1g12740, Tp1g15250, Tp2g15840, Tp5g00420, Tp6g40870, Tp5g30810, Tp3g11190, Tp5g34710, Tp4g15650, Tp5g01220, Tp2g12170, Tp2g02970, Tp4g22690, Tp2g06670, Tp3g12290

Targets with a motif in a conserved element (118):
Tp1g01550, Tp1g03450, Tp1g04220, Tp1g04240, Tp1g06240, Tp1g06690, Tp1g06870, Tp1g07020, Tp1g11570, Tp1g13450, Tp1g14690, Tp1g25910, Tp1g28010, Tp1g29130, Tp1g36040, Tp1g36810, Tp1g38410, Tp1g40340, Tp1g41670, Tp2g02280, Tp2g10580, Tp2g12740, Tp2g21680, Tp2g22060, Tp2g22220,
Tp2g24230, Tp2g25350, Tp2g25430, Tp2g25670, Tp2g26970, Tp3g06030, Tp3g07800, Tp3g08220, Tp3g09250, Tp3g10680, Tp3g11250, Tp3g12860, Tp3g13290, Tp3g13860, Tp3g16510, Tp3g17030, Tp3g17430, Tp3g19370, Tp3g19380, Tp4g00690, Tp4g01330, Tp4g01570, Tp4g02420, Tp4g03390, Tp4g12830,
Tp4g14600, Tp4g16280, Tp4g22020, Tp4g22110, Tp4g24820, Tp4g25340, Tp4g27490, Tp4g28660, Tp4g29060, Tp5g00490, Tp5g01700, Tp5g02000, Tp5g05240, Tp5g09460, Tp5g10590, Tp5g24610, Tp5g25590, Tp5g27430, Tp5g28270, Tp5g32250, Tp5g33640, Tp5g34440, Tp6g01700, Tp6g04130, Tp6g04370,
Tp6g15120, Tp6g15360, Tp6g15710, Tp6g18890, Tp6g19730, Tp6g22290, Tp6g23680, Tp6g25210, Tp6g26290, Tp6g26490, Tp6g26930, Tp6g27180, Tp6g28480, Tp6g30020, Tp6g30030, Tp6g32780, Tp6g33980, Tp6g34360, Tp6g36420, Tp6g39260, Tp6g39270, Tp6g39280, Tp6g39290, Tp6g40440, Tp6g40740,
Tp7g00530, Tp7g11590, Tp7g13870, Tp7g14640, Tp7g16080, Tp7g18480, Tp7g20520, Tp7g23180, Tp7g25320, Tp7g25880, Tp7g26170, Tp7g27630, Tp7g27640, Tp7g30860, Tp7g32950, Tp7g34500, Tp7g35170, Tp7g35180
